Organism: Fulvimarina manganoxydans. Proteins placed by automatic annotation (unreviewed entries).

Other members. Genes: SAMN06297251_105141 (A0A1W2AX73)

Pathway: osmoregulated periplasmic glucan (OPG) biosynthesis (glycan metabolism) in Fulvimarina manganoxydans.
